Starch and sucrose metabolism in Frankia symbiont subsp. Datisca glomerata
Subsystem of Path2Models BMID000000141038, a genome-scale metabolic model of Frankia symbiont subsp. Datisca glomerata. It holds 24 reactions and 38 genes.
The model assigns no subsystems; reactions are grouped by the KEGG pathway of their KEGG reaction, so a group may be only a fragment of its pathway. Arrows are two-way because the pipeline did not curate directions.

- beta-D-fructofuranose 6-phosphate(2-) <-> alpha-D-glucose 6-phosphate(2-) in the intracellular. alpha-D-Glucose 6-phosphate ketol-isomerase (EC 5.3.1.9), encoded by FsymDg_4480 or MetaCyc_GHLT_4516_MONOMER.
- alpha-D-glucose 6-phosphate(2-) <-> alpha-D-glucose 1-phosphate(2-) in the intracellular. alpha-D-Glucose 1-phosphate 1,6-phosphomutase (EC 5.4.2.10, 5.4.2.2, 5.4.2.5, 5.4.2.6, 5.4.2.8), encoded by FsymDg_1552 or MetaCyc_GHLT_1025_MONOMER or MetaCyc_GHLT_1107_MONOMER or MetaCyc_GHLT_1570_MONOMER.
- H(+) + diphosphate(3-) + UDP-D-glucose(2-) <-> H(+) + UTP (3-) + alpha-D-glucose 1-phosphate(2-) in the intracellular. UTP:alpha-D-glucose-1-phosphate uridylyltransferase (EC 2.7.7.9), encoded by FsymDg_4131 or MetaCyc_GHLT_4166_MONOMER.
- H(+) + ATP + alpha-D-glucose 1-phosphate(2-) <-> diphosphate(3-) + ADP-D-glucose in the intracellular. ATP:alpha-D-glucose-1-phosphate adenylyltransferase (EC 2.7.7.27), encoded by FsymDg_0479 or MetaCyc_GHLT_489_MONOMER.
- linear maltodextrin + ADP <-> ADP-D-glucose + linear maltodextrin in the intracellular. ADP-glucose:1,4-alpha-D-glucan 4-alpha-D-glucosyltransferase (EC 2.4.1.21), encoded by FsymDg_0478.
- linear maltodextrin <-> starch in the intracellular. 1,4-alpha-D-Glucan:1,4-alpha-D-glucan 6-alpha-D-(1,4-alpha-D-glucano)-transferase (EC 2.4.1.18), encoded by FsymDg_3788 or FsymDg_3817.
- starch <-> starch + H2O in the intracellular. 1,4-alpha-D-Glucan glucanohydrolase (EC 3.2.1.1), encoded by FsymDg_3815.
- linear maltodextrin + alpha-D-glucose 1-phosphate(2-) <-> starch + phosphate in the intracellular. 1,4-alpha-D-Glucan:orthophosphate alpha-D-glucosyltransferase (EC 2.4.1.1), encoded by FsymDg_3799.
- alpha,alpha-trehalose <-> starch in the intracellular. R09995, encoded by FsymDg_1848 or FsymDg_2571 or FsymDg_2572 or FsymDg_3795.
- maltose <-> D-glucopyranose + linear maltodextrin in the intracellular. 1,4-alpha-D-Glucan:1,4-alpha-D-glucan 4-alpha-D-glycosyltransferase (EC 2.4.1.25), encoded by FsymDg_1490 or FsymDg_1484.
- linear maltodextrin + phosphate <-> alpha-maltose 1-phosphate + linear maltodextrin in the intracellular. alpha-maltose 1-phosphate:(1->4)-alpha-D-glucan 4-alpha-D-maltosyltransferase (EC 2.4.99.16), encoded by FsymDg_3814.
- H(+) + alpha-maltose 1-phosphate + ADP <-> maltose + ATP in the intracellular. ATP:alpha-maltose 1-phosphotransferase (EC 2.7.1.175), encoded by FsymDg_3816.
- maltose + H2O <-> 2 alpha-D-glucose in the intracellular. maltose glucohydrolase (EC 3.2.1.20), encoded by FsymDg_1484 or FsymDg_1490.
- H(+) + alpha-D-glucose 6-phosphate(2-) + ADP <-> ATP + alpha-D-glucose in the intracellular. ATP:alpha-D-glucose 6-phosphotransferase (EC 2.7.1.1, 2.7.1.2), encoded by FsymDg_3153 or FsymDg_3584.
- sucrose + H2O <-> beta-D-fructofuranose + alpha-D-glucose in the intracellular. sucrose alpha-glucohydrolase (EC 3.2.1.20, 3.2.1.21, 3.2.1.22, 3.2.1.26, 3.2.1.48), encoded by FsymDg_1484.
- H2O + alpha-D-glucose 6-phosphate(2-) <-> phosphate + alpha-D-glucose in the intracellular. alpha-D-Glucose 6-phosphate phosphohydrolase (EC 3.1.3.9), encoded by FsymDg_3153 or FsymDg_3584.
- alpha,alpha-trehalose <-> maltose in the intracellular. Maltose alpha-D-glucosylmutase (EC 5.4.99.16, 5.4.99.6), encoded by FsymDg_3815.
- H(+) + diphosphate(3-) + CDP-D-glucose(2-) <-> H(+) + CTP(3-) + alpha-D-glucose 1-phosphate(2-) in the intracellular. CTP:alpha-D-glucose-1-phosphate cytidylyltransferase (EC 2.7.7.33), encoded by MetaCyc_GHLT_2191_MONOMER.
- H(+) + UDP + alpha,alpha-trehalose 6-phosphate(2-) <-> alpha-D-glucose 6-phosphate(2-) + UDP-D-glucose(2-) in the intracellular. UDPglucose:D-glucose-6-phosphate 1-alpha-D-glucosyltransferase (EC 2.4.1.15), encoded by FsymDg_2186 or FsymDg_4431 or MetaCyc_GHLT_2203_MONOMER.
- H2O + UDP-D-glucose(2-) + 2 NAD(+) <-> 3 H(+) + 2 NADH(2-) + UDP-alpha-D-glucuronate(3-) in the intracellular. UDP-glucose:NAD+ 6-oxidoreductase (EC 1.1.1.22), encoded by FsymDg_0655 or MetaCyc_GHLT_668_MONOMER or MetaCyc_GHLT_1711_MONOMER.
- H(+) + UDP-alpha-D-glucuronate(3-) <-> CO(2) + UDP-alpha-D-xylose in the intracellular. UDP-D-glucuronate carboxy-lyase (UDP-D-xylose-forming) (EC 4.1.1.35), encoded by MetaCyc_GHLT_3946_MONOMER.
- UDP + Cellulose <-> UDP-D-glucose(2-) + Cellulose in the intracellular. UDP-glucose:glycogen 4-alpha-D-glucosyltransferase (EC 2.4.1.12), encoded by FsymDg_0420.
- H2O + Cellulose <-> cellobiose + Cellulose in the intracellular. 1,4-(1,3;1,4)-beta-D-Glucan 4-glucanohydrolase (EC 3.2.1.4, 3.2.1.91), encoded by FsymDg_0880 or FsymDg_1544 or FsymDg_1546.
- H2O + alpha,alpha-trehalose 6-phosphate(2-) <-> alpha,alpha-trehalose + phosphate in the intracellular. Trehalose-6-phosphate phosphohydrolase (EC 3.1.3.12), encoded by FsymDg_4429 or MetaCyc_GHLT_2203_MONOMER.

Genes: FsymDg_4480, MetaCyc_GHLT_4516_MONOMER, FsymDg_1552, MetaCyc_GHLT_1025_MONOMER, MetaCyc_GHLT_1107_MONOMER, MetaCyc_GHLT_1570_MONOMER, FsymDg_3153, FsymDg_3584, FsymDg_4131, MetaCyc_GHLT_4166_MONOMER, FsymDg_0655, MetaCyc_GHLT_668_MONOMER, MetaCyc_GHLT_1711_MONOMER, FsymDg_1484, FsymDg_0880, FsymDg_1544, FsymDg_1546, FsymDg_0420, FsymDg_2186, FsymDg_4431, MetaCyc_GHLT_2203_MONOMER, FsymDg_0479, MetaCyc_GHLT_489_MONOMER, FsymDg_3788, FsymDg_3817, FsymDg_4429, FsymDg_3815, FsymDg_1490, FsymDg_3799, FsymDg_0478, FsymDg_3816, FsymDg_3814, FsymDg_1848, FsymDg_2571, FsymDg_2572, FsymDg_3795, MetaCyc_GHLT_2191_MONOMER, MetaCyc_GHLT_3946_MONOMER